Organism: Microbacterium bovistercoris. Proteins placed by automatic annotation (unreviewed entries).

Sub-pathway: 2,5-dioxopentanoate from D-glucarate
Step 2 of 2: 5-dehydro-4-deoxyglucarate dehydratase (EC 4.2.1.41). Genes: DY023_03765 (A0A371NY77)
  5-dehydro-4-deoxy-D-glucarate + H(+) = 2,5-dioxopentanoate + CO2 + H2O [RHEA:24608]

Pathway: D-glucarate degradation (carbohydrate acid metabolism) in Microbacterium bovistercoris.
